Neuromuscular Manifestations
Mus musculus, Rat Genome Database disease ontology annotations

Signs and symptoms associated with diseases of the muscle, neuromuscular junction, or peripheral nerves.

Identifier: DOID:9000165
Synonyms: Muscle Disease Manifestation; Muscle Disease Manifestations; Neuromuscular Manifestation; Neuromuscular Signs and Symptoms
Parent terms: is a Neurologic Manifestations
Child terms with annotated genes: muscular atrophy (140); Muscle Cramp (6); Fasciculation (9); Myokymia (8); Muscle Weakness (217); Muscle Hypotonia (1018); Spasm (45); Tetany (3); Muscle Hypertonia (253); Myotonia (11)
Further genes annotated only to more specific terms: 1296
Evidence codes: ISO sequence orthology

Genes annotated directly (4):
- Snap25 (synaptosomal-associated protein 25): ISO from CTD PMID:17023870
- Lamc1 (laminin, gamma 1): ISO from CTD PMID:30476904
- Angpt1 (angiopoietin 1): ISO from CTD PMID:30476904
- Tpi1 (triosephosphate isomerase 1): ISO from CTD PMID:2876430
